DTTP biosynthesis in Coraliomargarita sinensis

Class: Pyrimidine metabolism. Proteins placed by automatic annotation (unreviewed entries).

Member: thymidylate synthase (EC 2.1.1.45). Genes: thyA (DDZ13_04160, A0A317ZJI8)
  dUMP + (6R)-5,10-methylene-5,6,7,8-tetrahydrofolate = 7,8-dihydrofolate + dTMP [RHEA:12104]
